Pathway: Pentose phosphate pathway - Streptomyces nigrescens
KEGG pathway snig00030
Organism: Streptomyces nigrescens (Prokaryotes > Bacteria > Actinomycetota > Streptomyces)
Projected from a reference pathway through KEGG orthologs, so not all of it need apply to this organism.
Class: Metabolism > Carbohydrate metabolism

Pentose phosphate pathway (Pentose phosphate cycle) (module M00004, complete in this genome)
1. beta-D-Glucose 6-phosphate => D-Glucono-1,5-lactone 6-phosphate. beta-D-Glucose 6-phosphate + NADP+ <=> D-Glucono-1,5-lactone 6-phosphate + NADPH + H+ (R02736, EC 1.1.1.363, 1.1.1.49). Catalysed by glucose-6-phosphate 1-dehydrogenase: zwf (HEK616_15690). Alternatively: beta-D-Glucose 6-phosphate + NAD+ <=> D-Glucono-1,5-lactone 6-phosphate + NADH + H+ (R10907, EC 1.1.1.363). Catalysed by glucose-6-phosphate 1-dehydrogenase: zwf.
2. D-Glucono-1,5-lactone 6-phosphate => 6-Phospho-D-gluconate. D-Glucono-1,5-lactone 6-phosphate + H2O <=> 6-Phospho-D-gluconate (R02035, EC 3.1.1.31). Catalysed by 6-phosphogluconolactonase: pgl (HEK616_15670); 6-phosphogluconolactonase: HEK616_44920.
3. 6-Phospho-D-gluconate => D-Ribulose 5-phosphate. 6-Phospho-D-gluconate + NADP+ <=> D-Ribulose 5-phosphate + CO2 + NADPH + H+ (R01528, EC 1.1.1.44). Catalysed by 6-phosphogluconate dehydrogenase: HEK616_69710, gnd (HEK616_36930). Alternatively: 6-Phospho-D-gluconate + NAD+ <=> D-Ribulose 5-phosphate + CO2 + NADH + H+ (R10221, EC 1.1.1.343). Catalysed by 6-phosphogluconate dehydrogenase: HEK616_69710, gnd.
4. D-Ribulose 5-phosphate <=> D-Xylulose 5-phosphate (R01529, EC 5.1.3.1). Catalysed by ribulose-phosphate 3-epimerase: rpe (HEK616_20920).
5. From the product of step 3: D-Ribulose 5-phosphate <=> D-Ribose 5-phosphate. D-Ribose 5-phosphate <=> D-Ribulose 5-phosphate (R01056, EC 5.3.1.6). Catalysed by ribose 5-phosphate isomerase B: HEK616_07660.
6. D-Ribose 5-phosphate + D-Xylulose 5-phosphate <=> Sedoheptulose 7-phosphate + D-Glyceraldehyde 3-phosphate. Sedoheptulose 7-phosphate + D-Glyceraldehyde 3-phosphate <=> D-Ribose 5-phosphate + D-Xylulose 5-phosphate (R01641, EC 2.2.1.1). Catalysed by transketolase: tktA (HEK616_55550), HEK616_15710, HEK616_45260, HEK616_45270.
7. Sedoheptulose 7-phosphate + D-Glyceraldehyde 3-phosphate <=> D-Erythrose 4-phosphate + D-Fructose 6-phosphate (R08575, EC 2.2.1.2). Catalysed by transaldolase: tal1 (HEK616_55770), tal2 (HEK616_15700).
8. D-Erythrose 4-phosphate + D-Xylulose 5-phosphate <=> D-Fructose 6-phosphate + D-Glyceraldehyde 3-phosphate. D-Fructose 6-phosphate + D-Glyceraldehyde 3-phosphate <=> D-Erythrose 4-phosphate + D-Xylulose 5-phosphate (R01067, EC 2.2.1.1). Catalysed by transketolase: tktA, HEK616_15710, HEK616_45260, HEK616_45270.
9. D-Fructose 6-phosphate <=> alpha-D-Glucose 6-phosphate. alpha-D-Glucose 6-phosphate <=> D-Fructose 6-phosphate (R13199, EC 5.3.1.9). Catalysed by glucose-6-phosphate isomerase: pgi2 (HEK616_15660).
10. alpha-D-Glucose 6-phosphate <=> beta-D-Glucose 6-phosphate (R02739, EC 5.3.1.9). Catalysed by glucose-6-phosphate isomerase: pgi2.

Formaldehyde assimilation, ribulose monophosphate pathway (module M00345, partly present)
1. D-Ribulose 5-phosphate + Formaldehyde <=> D-arabino-Hex-3-ulose 6-phosphate. Reaction R05338. No gene is listed for this step.
2. D-arabino-Hex-3-ulose 6-phosphate <=> D-Fructose 6-phosphate. Reaction R05339. No gene is listed for this step.
3. D-Fructose 6-phosphate => D-Fructose 1,6-bisphosphate. ATP + D-Fructose 6-phosphate <=> ADP + D-Fructose 1,6-bisphosphate (R00756, EC 2.7.1.11). Catalysed by ATP-dependent phosphofructokinase / diphosphate-dependent phosphofructokinase: pfkA2 (HEK616_56550), pfkA1 (HEK616_13780), pfkA3 (HEK616_39580).
4. D-Fructose 1,6-bisphosphate <=> D-Glyceraldehyde 3-phosphate. D-Fructose 1,6-bisphosphate <=> Glycerone phosphate + D-Glyceraldehyde 3-phosphate (R01068, EC 4.1.2.13). Catalysed by fructose-bisphosphate aldolase, class II: fba (HEK616_71810), fbaA (HEK616_46100).

Further reactions
* 2-Dehydro-3-deoxy-6-phospho-D-gluconate <=> D-Glyceraldehyde 3-phosphate + Pyruvate (R05605, EC 4.1.2.14). Catalysed by 2-dehydro-3-deoxyphosphogluconate aldolase / (4S)-4-hydroxy-2-oxoglutarate aldolase: HEK616_11180, HEK616_11950, HEK616_48610.
* D-Ribose 5-phosphate <=> 5-Phospho-alpha-D-ribose 1-diphosphate. ATP + D-Ribose 5-phosphate <=> AMP + 5-Phospho-alpha-D-ribose 1-diphosphate (R01049, EC 2.7.6.1). Catalysed by ribose-phosphate pyrophosphokinase: prs (HEK616_02330).
* 2-Dehydro-3-deoxy-D-gluconate => 2-Dehydro-3-deoxy-6-phospho-D-gluconate. ATP + 2-Dehydro-3-deoxy-D-gluconate <=> ADP + 2-Dehydro-3-deoxy-6-phospho-D-gluconate (R01541, EC 2.7.1.45). Catalysed by 2-dehydro-3-deoxygluconokinase: HEK616_11170, HEK616_60380.
* D-Xylulose 5-phosphate => D-Glyceraldehyde 3-phosphate. D-Xylulose 5-phosphate + Orthophosphate <=> Acetyl phosphate + D-Glyceraldehyde 3-phosphate + H2O (R01621, EC 4.1.2.9). Catalysed by xylulose-5-phosphate/fructose-6-phosphate phosphoketolase: HEK616_23040.
* D-Fructose 6-phosphate <=> D-Fructose 1,6-bisphosphate. Diphosphate + D-Fructose 6-phosphate <=> Orthophosphate + D-Fructose 1,6-bisphosphate (R00764, EC 2.7.1.90). Catalysed by ATP-dependent phosphofructokinase / diphosphate-dependent phosphofructokinase: pfkA2, pfkA1, pfkA3.
* D-Fructose 1,6-bisphosphate => D-Fructose 6-phosphate. D-Fructose 1,6-bisphosphate + H2O <=> D-Fructose 6-phosphate + Orthophosphate (R00762, EC 3.1.3.11). Catalysed by fructose-1,6-bisphosphatase II: HEK616_59930.
* alpha-D-Glucose 6-phosphate <=> beta-D-Fructose 6-phosphate (R02740, EC 5.3.1.9). Catalysed by glucose-6-phosphate isomerase: pgi2.
* D-Gluconic acid => 6-Phospho-D-gluconate. ATP + D-Gluconic acid <=> ADP + 6-Phospho-D-gluconate (R01737, EC 2.7.1.12). Catalysed by gluconokinase: HEK616_61470.
* D-Glucono-1,5-lactone => D-Gluconic acid. D-Glucono-1,5-lactone + H2O <=> D-Gluconic acid (R01519, EC 3.1.1.17). Catalysed by gluconolactonase: HEK616_76830.
* D-Ribose <=> D-Ribose 5-phosphate. ATP + D-Ribose <=> ADP + D-Ribose 5-phosphate (R01051, EC 2.7.1.15). Catalysed by ribokinase: rbsK (HEK616_10730).
* beta-D-Glucose <=> D-Glucono-1,5-lactone. beta-D-Glucose + NAD+ <=> D-Glucono-1,5-lactone + NADH + H+ (R01520, EC 1.1.1.47). Catalysed by glucose 1-dehydrogenase: HEK616_22220.
* beta-D-Glucose <=> D-Glucono-1,5-lactone. beta-D-Glucose + NADP+ <=> D-Glucono-1,5-lactone + NADPH + H+ (R01521, EC 1.1.1.47). Catalysed by glucose 1-dehydrogenase: HEK616_22220.
* 2-Deoxy-D-ribose 5-phosphate <=> D-Glyceraldehyde 3-phosphate. 2-Deoxy-D-ribose 5-phosphate <=> D-Glyceraldehyde 3-phosphate + Acetaldehyde (R01066, EC 4.1.2.4). Catalysed by deoxyribose-phosphate aldolase: HEK616_61060.
* Deoxyribose <=> 2-Deoxy-D-ribose 5-phosphate. 2-Deoxy-D-ribose 5-phosphate + ADP <=> Deoxyribose + ATP (R02750, EC 2.7.1.15). Catalysed by ribokinase: rbsK.

Modules complete in this genome
* Pentose phosphate pathway (Pentose phosphate cycle) (M00004)
* PRPP biosynthesis, ribose-5P => PRPP (M00005)
* Pentose phosphate pathway, oxidative phase, glucose-6P => ribulose-5P (M00006)
* Pentose phosphate pathway, non-oxidative phase, fructose-6P => ribose-5P (M00007)
